Organism: Mus musculus (translated from human by orthology)

Regulation collected from pathway and interaction resources:
1. Ar (Androgen receptor) regulates transcription of [this gene product] [HTRIdb; PMID 20610535]

Target: Slc16a12
Identifier: Q8BGC3
Protein name: Monocarboxylate transporter 12